AMP biosynthesis via salvage pathway in Dinothrombium tinctorium

Class: Purine metabolism. Proteins placed by automatic annotation (unreviewed entries).

Sub-pathway: AMP from adenine
Step 1 of 1: adenine phosphoribosyltransferase (EC 2.4.2.7). Genes: B4U79_01505 (A0A3S3PL76)
  AMP + diphosphate = 5-phospho-alpha-D-ribose 1-diphosphate + adenine [RHEA:16609]

Sub-pathway: AMP from adenosine
Step 1 of 1: adenosine kinase (EC 2.7.1.20). Genes: B4U79_02360 (A0A3S3P018), B4U79_03182 (A0A3S3P4E1), B4U79_17188 (A0A3S3PBF8), B4U79_02851 (A0A443RN38), B4U79_04803 (A0A443RP83)
  adenosine + ATP = AMP + ADP + H(+) [RHEA:20824]
